Protein homeostasis > ubiquitin-proteasome system > 26S proteasome > 20S core particle > beta-type components > component beta type-2
Manihot esculenta, MapMan bin assignment (MapMan store resource 540)

Identifier: 19.2.5.1.2.2
Parent bin: Protein homeostasis > ubiquitin-proteasome system > 26S proteasome > 20S core particle > beta-type components

Genes assigned to this bin (2):
- LOC110600911 (proteasome subunit beta type-7-A)
- LOC110605640 (proteasome subunit beta type-7-A)
